Organism: Solanum lycopersicum
Source: MapMan bin assignment (PLAZA 5.0)

Sulfhydryl oxidase (1):
LOC101263280

Carrier (1):
- LOC101248377 (mitochondrial intermembrane space import and assembly protein 40 homolog)

MapMan bin: Protein modification > cysteine disulfide formation > mitochondrion
Identifier: 18.12.3
Parent bin: Protein modification > cysteine disulfide formation
Child terms with annotated genes: Protein modification > cysteine disulfide formation > mitochondrion > sulfhydryl oxidase (ERV1) (1); Protein modification > cysteine disulfide formation > mitochondrion > disulfide carrier protein (MIA40) (1)
